Protein modification > phosphorylation > CMGC protein kinase superfamily > CDK protein kinase families > protein kinase (CDKG)
Secale cereale, MapMan bin assignment (PLAZA 5.0)

Identifier: 18.4.3.1.7
Parent bin: Protein modification > phosphorylation > CMGC protein kinase superfamily > CDK protein kinase families

Genes assigned to this bin (2):
- GWHGASIY009376
- GWHGASIY032073
